Organism: Ochrobactrum quorumnocens. Proteins placed by automatic annotation (unreviewed entries).

Other members. Genes: F3W84_22970 (A0A248UK28), acpP (F3W84_02435, A0A248UKS2)

Pathway: KDO(2)-lipid A biosynthesis (glycolipid biosynthesis) in Ochrobactrum quorumnocens.
